D-Amino acid metabolism - Ricinus communis (castor bean)
KEGG pathway rcu00470
Organism: Ricinus communis (castor bean) (Eukaryotes > Plants > Eudicots > Spurge family)
Derived from the reference map by orthology, which does not show that the pathway is active here.
Class: Metabolism > Metabolism of other amino acids

Reactions
L-Serine <=> D-Serine (R00589, EC 5.1.1.18). Catalysed by serine racemase: 8266453.
D-Cysteine => Pyruvate. D-Cysteine + H2O <=> Hydrogen sulfide + Ammonia + Pyruvate (R01874, EC 4.4.1.15). Catalysed by D-cysteine desulfhydrase: 8285458, 8289107.
LL-2,6-Diaminoheptanedioate <=> meso-2,6-Diaminoheptanedioate (R02735, EC 5.1.1.7). Catalysed by diaminopimelate epimerase: 8276609.
meso-2,6-Diaminoheptanedioate => L-Lysine. meso-2,6-Diaminoheptanedioate <=> L-Lysine + CO2 (R00451, EC 4.1.1.20). Catalysed by diaminopimelate decarboxylase: 8285351.

Compounds on the reference map, across all species
Pyruvate; L-Glutamate; 2-Oxoglutarate; Oxaloacetate; Glycine; L-Alanine; L-Lysine; L-Aspartate; L-Arginine; L-Glutamine; L-Serine; L-Methionine; L-Ornithine; L-Phenylalanine; Acetaldehyde; L-Cysteine; D-Alanine; Putrescine; L-Histidine; L-Proline; Phenylpyruvate; L-Threonine; D-Glutamate; D-Aspartate; 5-Aminopentanoate; 2,5-Dioxopentanoate; D-Ornithine; N-Acetyl-L-glutamate; LL-2,6-Diaminoheptanedioate; meso-2,6-Diaminoheptanedioate; UDP-N-acetylmuramoyl-L-alanyl-D-glutamate; D-Lysine; D-Serine; D-Proline; D-Arginine; D-Cysteine; D-Glutamine; D-Threonine; D-Methionine; D-Alanyl-D-alanine; 5-Amino-2-oxopentanoic acid; Hydroxyproline; 4-Methylthio-2-oxobutanoic acid; Bacitracin; Cadaverine; D-Lombricine; 5-Oxo-D-proline; D-Phenylalanine; N-Phospho-D-lombricine; 6-Amino-2-oxohexanoate; 2-Amino-4-oxopentanoic acid; cis-4-Hydroxy-D-proline; 1-Pyrroline-2-carboxylate; 5-Guanidino-2-oxopentanoate; 5-D-Glutamyl-D-glutamyl-peptide; (2R,4S)-2,4-Diaminopentanoate; O-D-Alanyl-poly(ribitol phosphate); 1-Pyrroline-4-hydroxy-2-carboxylate; D-Alanyl-alanyl-poly(glycerolphosphate); (2R,5S)-2,5-Diaminohexanoate; N-Acetyl-D-phenylalanine; 2-Amino-5-oxohexanoate; Linatine; 2-Oxo-4-hydroxy-5-aminovalerate; Pyrrole-2-carboxylate; D-Histidine; Staphylopine; (2S)-2-Amino-4-{[(1R)-1-carboxy-2-(1H-imidazol-4-yl)ethyl]amino}butanoate; N-Acetyl-D-glutamate

Related pathways
Glycolysis / Gluconeogenesis; Citrate cycle (TCA cycle); Alanine, aspartate and glutamate metabolism; Glycine, serine and threonine metabolism; Cysteine and methionine metabolism; Lysine biosynthesis; Lysine degradation; Arginine and proline metabolism; Histidine metabolism; Phenylalanine metabolism; Pyruvate metabolism
